A KEGG organism pathway
Organism: Aminobacterium sp. MB27-C1 (Prokaryotes > Bacteria > Synergistota > Aminobacterium)
The steps and any description are KEGG's general ones. This genome's genes are matched to them by orthology.

[Reactions]
D-Galactonate => 2-Dehydro-3-deoxy-D-galactonate. D-Galactonate <=> 2-Dehydro-3-deoxy-D-galactonate + H2O (R03033, EC 4.2.1.6). Catalysed by galactonate dehydratase: dgoD (RBH88_01075).
D-Tagatose 6-phosphate <=> D-Tagatose 1,6-bisphosphate. D-Tagatose 6-phosphate + ATP <=> D-Tagatose 1,6-bisphosphate + ADP (R03236, EC 2.7.1.11). Catalysed by 6-phosphofructokinase 1: pfkA (RBH88_02430).
D-Tagatose 6-phosphate <=> D-Tagatose 1,6-bisphosphate. CTP + D-Tagatose 6-phosphate <=> CDP + D-Tagatose 1,6-bisphosphate (R03237, EC 2.7.1.11). Catalysed by 6-phosphofructokinase 1: pfkA.
D-Tagatose 6-phosphate <=> D-Tagatose 1,6-bisphosphate. UTP + D-Tagatose 6-phosphate <=> UDP + D-Tagatose 1,6-bisphosphate (R03238, EC 2.7.1.11). Catalysed by 6-phosphofructokinase 1: pfkA.
D-Tagatose 6-phosphate <=> D-Tagatose 1,6-bisphosphate. ITP + D-Tagatose 6-phosphate <=> IDP + D-Tagatose 1,6-bisphosphate (R03239, EC 2.7.1.11). Catalysed by 6-phosphofructokinase 1: pfkA.
alpha-D-Glucose <=> alpha-D-Glucose 6-phosphate. ATP + alpha-D-Glucose <=> ADP + alpha-D-Glucose 6-phosphate (R01786, EC 2.7.1.2). Catalysed by glucokinase: RBH88_08875.
D-Glucose 1-phosphate <=> UDP-glucose. UTP + D-Glucose 1-phosphate <=> Diphosphate + UDP-glucose (R00289, EC 2.7.7.9). Catalysed by UTP--glucose-1-phosphate uridylyltransferase: galU (RBH88_06475).
D-Glucose 1-phosphate <=> alpha-D-Glucose 6-phosphate (R00959, EC 5.4.2.2). Catalysed by phosphomannomutase / phosphoglucomutase: RBH88_08435.

[Compounds on the reference map, across all species]
UDP-glucose; D-Glucose; UDP-alpha-D-galactose; D-Fructose 6-phosphate; Sucrose; D-Fructose; D-Glucose 1-phosphate; Glycerone phosphate; Glycerol; D-Glyceraldehyde 3-phosphate; D-Galactose; myo-Inositol; D-Mannose; Lactose; alpha-D-Glucose; alpha-D-Galactose 1-phosphate; Raffinose; D-Glyceraldehyde; alpha-D-Glucose 6-phosphate; D-Sorbitol; D-Tagatose; D-Galactonate; alpha-D-Galactose; D-Tagatose 6-phosphate; D-Galactose 6-phosphate; N-Acetyl-D-galactosamine; 2-Dehydro-3-deoxy-D-galactonate; alpha-D-Galactosyl-(1->3)-1D-myo-inositol; 2-Dehydro-3-deoxy-6-phospho-D-galactonate; Stachyose; Galactitol; D-Galactosamine; D-Galactono-1,5-lactone; D-Galactono-1,4-lactone; UDP-alpha-D-galactofuranose; D-Tagatose 1,6-bisphosphate; Lactose 6'-phosphate; Melibiitol; Epimelibiose; 3-beta-D-Galactosyl-sn-glycerol; Melibiose; D-Gal alpha 1->6D-Gal alpha 1->6D-Glucose; Galactan; Galactitol 1-phosphate; N-Acetyl-D-galactosamine 6-phosphate; D-Galactosamine 6-phosphate

Name of this pathway: Galactose metabolism - Aminobacterium sp. MB27-C1
KEGG pathway amiz00052
Class: Metabolism > Carbohydrate metabolism

[Related pathways]
Glycolysis / Gluconeogenesis; Pentose phosphate pathway; Pentose and glucuronate interconversions; Fructose and mannose metabolism; Amino sugar and nucleotide sugar metabolism
